Protoporphyrin-IX biosynthesis in Cyclopterus lumpus

Class: Porphyrin-containing compound metabolism. Proteins placed by automatic annotation (unreviewed entries).

Sub-pathway: 5-aminolevulinate from glycine
Step 1 of 1: 5-aminolevulinate synthase (EC 2.3.1.37). Genes: alas1 (A0A8C2WV60), alas2 (A0A8C2X3L8), ALAS1 (A0A8C3A315)
  succinyl-CoA + glycine + H(+) = 5-aminolevulinate + CO2 + CoA [RHEA:12921]

Sub-pathway: coproporphyrinogen-III from 5-aminolevulinate
Step 1 of 4: porphobilinogen synthase (EC 4.2.1.24). Genes: ENSCLMG00005014273.1 (A0A8C2ZPU0)
  2 5-aminolevulinate = porphobilinogen + 2 H2O + H(+) [RHEA:24064]
Step 2 of 4: hydroxymethylbilane synthase (EC 2.5.1.61). Genes: ENSCLMG00005002221.1 (A0A8C2WIQ0)
  4 porphobilinogen + H2O = hydroxymethylbilane + 4 NH4(+) [RHEA:13185]
Step 3 of 4: uroporphyrinogen-III synthase (EC 4.2.1.75). Genes: ENSCLMG00005006994.1 (A0A8C2X476)
  hydroxymethylbilane = uroporphyrinogen III + H2O [RHEA:18965]
Step 4 of 4: uroporphyrinogen decarboxylase (EC 4.1.1.37). Genes: ENSCLMG00005007616.1 (A0A8C2XFP4)
  uroporphyrinogen III + 4 H(+) = coproporphyrinogen III + 4 CO2 [RHEA:19865]
  uroporphyrinogen I + 4 H(+) = coproporphyrinogen I + 4 CO2 [RHEA:31239]

Sub-pathway: protoporphyrinogen-IX from coproporphyrinogen-III (O2 route)
Step 1 of 1: coproporphyrinogen oxidase (EC 1.3.3.3). Genes: cpox (A0A8C3AZK6)
  coproporphyrinogen III + O2 + 2 H(+) = protoporphyrinogen IX + 2 CO2 + 2 H2O [RHEA:18257]

Sub-pathway: protoporphyrin-IX from protoporphyrinogen-IX
Step 1 of 1: protoporphyrinogen oxidase (EC 1.3.3.4). Genes: ppox (A0A8C2ZF09)
  protoporphyrinogen IX + 3 O2 = protoporphyrin IX + 3 H2O2 [RHEA:25576]

Not placed at a step:
Other members. Genes: ENSCLMG00005002221.1 (A0A8C2WMB5)
